Organism: Lysobacter spongiicola DSM 21749. Proteins placed by automatic annotation (unreviewed entries).

Sub-pathway: glycine from L-threonine
Step 1 of 2: L-threonine 3-dehydrogenase (EC 1.1.1.103). Genes: tdh (SAMN02745674_02601, A0A1T4S7L4)
  L-threonine + NAD(+) = (2S)-2-amino-3-oxobutanoate + NADH + H(+) [RHEA:13161]
Step 2 of 2: glycine C-acetyltransferase (EC 2.3.1.29). Genes: kbl (SAMN02745674_02602, A0A1T4S6G8)
  glycine + acetyl-CoA = (2S)-2-amino-3-oxobutanoate + CoA [RHEA:20736]

Pathway: L-threonine degradation via oxydo-reductase pathway (amino-acid degradation) in Lysobacter spongiicola DSM 21749.
